UDP-alpha-D-glucuronate biosynthesis in Photobacterium indicum

Class: Nucleotide-sugar biosynthesis. Proteins placed by automatic annotation (unreviewed entries).

Sub-pathway: UDP-alpha-D-glucuronate from UDP-alpha-D-glucose
Step 1 of 1: UDP-glucose 6-dehydrogenase (EC 1.1.1.22). Genes: C9J47_13335 (A0A2T3L7V1)
  UDP-alpha-D-glucose + 2 NAD(+) + H2O = UDP-alpha-D-glucuronate + 2 NADH + 3 H(+) [RHEA:23596]
